Tryptophan metabolism - Helicobacter ailurogastricus
KEGG pathway hail00380
Organism: Helicobacter ailurogastricus (Prokaryotes > Bacteria > Campylobacterota > Helicobacter)
Genes are placed on KEGG's reference pathway by orthology. The organism may not use every step.
Class: Metabolism > Amino acid metabolism

## Reactions
3-Hydroxyanthranilate => Cinnavalininate. 2 3-Hydroxyanthranilate + 4 Oxygen <=> Cinnavalininate + 2 Superoxide + 2 Hydrogen peroxide + 2 H+ (R02670, EC 1.11.1.6). Catalysed by catalase: ASB7_06150, katA (ASB7_11850).
(Indol-3-yl)acetamide => Indole-3-acetate. (Indol-3-yl)acetamide + H2O <=> Indole-3-acetate + Ammonia (R03096, EC 3.5.1.4). Catalysed by amidase: amiE (ASB7_11480).
Acetoacetyl-CoA => Acetyl-CoA. 2 Acetyl-CoA <=> CoA + Acetoacetyl-CoA (R00238, EC 2.3.1.9). Catalysed by acetyl-CoA C-acetyltransferase: atoB (ASB7_07460).
